# D-Amino acid metabolism - Brucella microti
KEGG pathway bmr00470
Organism: Brucella microti (Prokaryotes > Bacteria > Alphaproteobacteria > Brucella)
Projected from a reference pathway through KEGG orthologs, so not all of it need apply to this organism.
Class: Metabolism > Metabolism of other amino acids

[Hydroxyproline degradation, trans-4-hydroxy-L-proline => 2-oxoglutarate (module M00948, partly present)]
1) Hydroxyproline <=> cis-4-Hydroxy-D-proline (R03296, EC 5.1.1.8). Catalysed by 4-hydroxyproline epimerase: BMI_I1809.
2) cis-4-Hydroxy-D-proline => 1-Pyrroline-4-hydroxy-2-carboxylate. Reaction R11428. No gene is listed for this step.
3) 1-Pyrroline-4-hydroxy-2-carboxylate => 2,5-Dioxopentanoate. 1-Pyrroline-4-hydroxy-2-carboxylate + H2O <=> 2,5-Dioxopentanoate + Ammonia (R02280, EC 3.5.4.22). Catalysed by 1-pyrroline-4-hydroxy-2-carboxylate deaminase: BMI_II235.
4) 2,5-Dioxopentanoate => 2-Oxoglutarate. Reaction R00264. No gene is listed for this step.

[Further reactions]
  D-Ornithine <=> 5-Amino-2-oxopentanoic acid. D-Ornithine + 2-Oxo acid <=> 5-Amino-2-oxopentanoic acid + D-Amino acid (R02459, EC 2.6.1.21). Catalysed by D-alanine transaminase: BMI_II928.
  D-Arginine <=> 5-Guanidino-2-oxopentanoate. D-Arginine + 2-Oxo acid <=> 5-Guanidino-2-oxopentanoate + D-Amino acid (R02924, EC 2.6.1.21). Catalysed by D-alanine transaminase: BMI_II928.
  L-Alanine <=> D-Alanine (R00401, EC 5.1.1.1). Catalysed by alanine racemase: alr (BMI_II917).
  D-Alanine <=> Pyruvate. D-Alanine + 2-Oxoglutarate <=> Pyruvate + D-Glutamate (R01148, EC 2.6.1.21). Catalysed by D-alanine transaminase: BMI_II928.
  D-Alanine => D-Alanyl-D-alanine. ATP + 2 D-Alanine <=> ADP + Orthophosphate + D-Alanyl-D-alanine (R01150, EC 6.3.2.4). Catalysed by D-alanine-D-alanine ligase: ddlA (BMI_I1282), ddl (BMI_I1440).
  D-Alanine <=> Pyruvate. D-Amino acid + Pyruvate <=> 2-Oxo acid + D-Alanine (R01344, EC 2.6.1.21). Catalysed by D-alanine transaminase: BMI_II928.
  D-Glutamine => D-Glutamate. D-Glutamine + H2O <=> D-Glutamate + Ammonia (R01579, EC 3.5.1.2). Catalysed by glutaminase: BMI_II336; phosphoribosylformylglycinamidine synthase subunit PurQ / glutaminase: purQ (BMI_I839).
  D-Glutamate => UDP-N-acetylmuramoyl-L-alanyl-D-glutamate. ATP + UDP-N-acetylmuramoyl-L-alanine + D-Glutamate <=> ADP + Orthophosphate + UDP-N-acetylmuramoyl-L-alanyl-D-glutamate (R02783, EC 6.3.2.9). Catalysed by UDP-N-acetylmuramoylalanine--D-glutamate ligase: murD (BMI_I1445).
  N-Acetyl-D-glutamate <=> N-Acetyl-L-glutamate (R13097, EC 5.1.1.25). Catalysed by L-Ala-D/L-Glu epimerase / N-acetyl-D-glutamate racemase: BMI_I1021.
  L-Glutamate <=> D-Glutamate (R00260, EC 5.1.1.3). Catalysed by glutamate racemase: murI (BMI_I1206).
  D-Phenylalanine => Phenylpyruvate. D-Phenylalanine + H2O + Quinone <=> Phenylpyruvate + Ammonia + Hydroquinone (R01374, EC 1.4.5.1). Catalysed by D-amino-acid dehydrogenase: dadA (BMI_II918).
  D-Phenylalanine <=> Phenylpyruvate. D-Phenylalanine + 2-Oxoglutarate <=> Phenylpyruvate + D-Glutamate (R01582, EC 2.6.1.21). Catalysed by D-alanine transaminase: BMI_II928.
  LL-2,6-Diaminoheptanedioate <=> meso-2,6-Diaminoheptanedioate (R02735, EC 5.1.1.7). Catalysed by diaminopimelate epimerase: dapF (BMI_I1954).
  meso-2,6-Diaminoheptanedioate => L-Lysine. meso-2,6-Diaminoheptanedioate <=> L-Lysine + CO2 (R00451, EC 4.1.1.20). Catalysed by diaminopimelate decarboxylase: lysA (BMI_I2006).
  D-Lysine => 6-Amino-2-oxohexanoate. D-Lysine + 2-Oxo acid <=> 6-Amino-2-oxohexanoate + D-Amino acid (R02851, EC 2.6.1.21). Catalysed by D-alanine transaminase: BMI_II928.
